# Multi-process regulation > Programmed Cell Death (PCD) system > PCD regulatory protein (LSD/LOL)

Organism: Olea europaea
Source: MapMan bin assignment (PLAZA 5.0)

Genes assigned to this bin (7):
Oeu053970.1, Oeu060328.1, Oeu009081.3, Oeu052706.2, Oeu012647.1, Oeu063150.1, Oeu000495.1

Identifier: 27.2.1
Parent bin: Multi-process regulation > Programmed Cell Death (PCD) system
